A KEGG organism pathway
Organism: Planococcus versutus (Prokaryotes > Bacteria > Bacilli > Planococcus)
The steps and any description are KEGG's general ones. This genome's genes are matched to them by orthology.

Reaction sequence 1:
1. alpha-D-Glucose => alpha-D-Glucose 6-phosphate. ATP + alpha-D-Glucose <=> ADP + alpha-D-Glucose 6-phosphate (R01786, EC 2.7.1.2). Catalysed by glucokinase: I858_004800.
2. alpha-D-Glucose 6-phosphate <=> D-Fructose 6-phosphate (R13199, EC 5.3.1.9). Catalysed by glucose-6-phosphate isomerase: I858_003595.
3. D-Fructose 6-phosphate => D-Fructose 1,6-bisphosphate. ATP + D-Fructose 6-phosphate <=> ADP + D-Fructose 1,6-bisphosphate (R00756, EC 2.7.1.11). Catalysed by 6-phosphofructokinase 1: I858_001360.
4. D-Fructose 1,6-bisphosphate <=> Glycerone phosphate + D-Glyceraldehyde 3-phosphate (R01068, EC 4.1.2.13). Catalysed by fructose-bisphosphate aldolase, class I: I858_003855; fructose-bisphosphate aldolase, class II: I858_010700.
5. Glycerone phosphate <=> D-Glyceraldehyde 3-phosphate. D-Glyceraldehyde 3-phosphate <=> Glycerone phosphate (R01015, EC 5.3.1.1). Catalysed by triosephosphate isomerase (TIM): I858_002435.
6. D-Glyceraldehyde 3-phosphate <=> 3-Phospho-D-glyceroyl phosphate. D-Glyceraldehyde 3-phosphate + Orthophosphate + NAD+ <=> 3-Phospho-D-glyceroyl phosphate + NADH + H+ (R01061, EC 1.2.1.12, 1.2.1.59). Catalysed by glyceraldehyde 3-phosphate dehydrogenase (phosphorylating): I858_002445; glyceraldehyde-3-phosphate dehydrogenase (NAD(P)+) (phosphorylating): I858_001285. Alternatively: D-Glyceraldehyde 3-phosphate + Orthophosphate + NADP+ <=> 3-Phospho-D-glyceroyl phosphate + NADPH + H+ (R01063, EC 1.2.1.59). Catalysed by glyceraldehyde-3-phosphate dehydrogenase (NAD(P)+) (phosphorylating): I858_001285.
7. 3-Phospho-D-glyceroyl phosphate <=> 3-Phospho-D-glycerate. ATP + 3-Phospho-D-glycerate <=> ADP + 3-Phospho-D-glyceroyl phosphate (R01512, EC 2.7.2.3). Catalysed by phosphoglycerate kinase: I858_002440.
8. 3-Phospho-D-glycerate <=> 2-Phospho-D-glycerate. 2-Phospho-D-glycerate <=> 3-Phospho-D-glycerate (R01518, EC 5.4.2.11, 5.4.2.12). Catalysed by 2,3-bisphosphoglycerate-dependent phosphoglycerate mutase: I858_009685; 2,3-bisphosphoglycerate-independent phosphoglycerate mutase: I858_002430; 2,3-bisphosphoglycerate-dependent phosphoglycerate mutase: I858_008185.
9. 2-Phospho-D-glycerate <=> Phosphoenolpyruvate. 2-Phospho-D-glycerate <=> Phosphoenolpyruvate + H2O (R00658, EC 4.2.1.11). Catalysed by enolase 1/2/3: I858_002425.
10. Phosphoenolpyruvate => Pyruvate. ATP + Pyruvate <=> ADP + Phosphoenolpyruvate (R00200, EC 2.7.1.40). Catalysed by pyruvate kinase: I858_001355.

Reaction sequence 2:
1. Oxaloacetate => Phosphoenolpyruvate. ATP + Oxaloacetate <=> ADP + Phosphoenolpyruvate + CO2 (R00341, EC 4.1.1.49). Catalysed by phosphoenolpyruvate carboxykinase (ATP): I858_001890.
2. Phosphoenolpyruvate <=> 2-Phospho-D-glycerate. Reaction R00658 (I858_002425), as in step 9 of reaction sequence 1.
3. 2-Phospho-D-glycerate <=> 3-Phospho-D-glycerate. Reaction R01518 (I858_009685, I858_002430, I858_008185), as in step 8 of reaction sequence 1.
4. 3-Phospho-D-glycerate <=> 3-Phospho-D-glyceroyl phosphate. Reaction R01512 (I858_002440), as in step 7 of reaction sequence 1.
5. 3-Phospho-D-glyceroyl phosphate <=> D-Glyceraldehyde 3-phosphate. Reaction R01061 (I858_002445, I858_001285), as in step 6 of reaction sequence 1. Alternatively: Reaction R01063 (I858_001285), as in step 6 of reaction sequence 1.
6. D-Glyceraldehyde 3-phosphate <=> Glycerone phosphate. Reaction R01015 (I858_002435), as in step 5 of reaction sequence 1.
7. Glycerone phosphate + D-Glyceraldehyde 3-phosphate <=> D-Fructose 1,6-bisphosphate. Reaction R01068 (I858_003855, I858_010700), as in step 4 of reaction sequence 1.
8. D-Fructose 1,6-bisphosphate => D-Fructose 6-phosphate. D-Fructose 1,6-bisphosphate + H2O <=> D-Fructose 6-phosphate + Orthophosphate (R00762, EC 3.1.3.11). Catalysed by fructose-1,6-bisphosphatase II: I858_010715; fructose-1,6-bisphosphatase III: I858_015975.

Reaction sequence 3:
1. Pyruvate + Thiamin diphosphate => 2-(alpha-Hydroxyethyl)thiamine diphosphate. Pyruvate + Thiamin diphosphate <=> 2-(alpha-Hydroxyethyl)thiamine diphosphate + CO2 (R00014, EC 1.2.4.1). Catalysed by pyruvate dehydrogenase E1 component subunit alpha: I858_012690, I858_004725; pyruvate dehydrogenase E1 component subunit beta: I858_004720, I858_012695.
2. 2-(alpha-Hydroxyethyl)thiamine diphosphate + Enzyme N6-(lipoyl)lysine <=> [Dihydrolipoyllysine-residue acetyltransferase] S-acetyldihydrolipoyllysine + Thiamin diphosphate (R03270, EC 1.2.4.1). Catalysed by pyruvate dehydrogenase E1 component subunit alpha: I858_012690, I858_004725; pyruvate dehydrogenase E1 component subunit beta: I858_004720, I858_012695.
3. [Dihydrolipoyllysine-residue acetyltransferase] S-acetyldihydrolipoyllysine <=> Acetyl-CoA + Enzyme N6-(dihydrolipoyl)lysine. Acetyl-CoA + Enzyme N6-(dihydrolipoyl)lysine <=> CoA + [Dihydrolipoyllysine-residue acetyltransferase] S-acetyldihydrolipoyllysine (R02569, EC 2.3.1.12). Catalysed by pyruvate dehydrogenase E2 component (dihydrolipoyllysine-residue acetyltransferase): I858_004715, I858_012700.
  Alternative to steps 1-3: Pyruvate => Acetyl-CoA. Pyruvate + CoA + NAD+ <=> Acetyl-CoA + CO2 + NADH + H+ (R00209, EC 1.2.1.104). Catalysed by pyruvate dehydrogenase E1 component subunit alpha: I858_012690, I858_004725; pyruvate dehydrogenase E1 component subunit beta: I858_004720, I858_012695; dihydrolipoyl dehydrogenase: I858_015445, I858_012705; pyruvate dehydrogenase E2 component (dihydrolipoyllysine-residue acetyltransferase): I858_004715, I858_012700.
4. Enzyme N6-(dihydrolipoyl)lysine <=> Enzyme N6-(lipoyl)lysine. Enzyme N6-(dihydrolipoyl)lysine + NAD+ <=> Enzyme N6-(lipoyl)lysine + NADH + H+ (R07618, EC 1.8.1.4). Catalysed by dihydrolipoyl dehydrogenase: I858_015445, I858_012705.

Further reactions:
  beta-D-Glucose => beta-D-Glucose 6-phosphate. ATP + beta-D-Glucose <=> ADP + beta-D-Glucose 6-phosphate (R01600, EC 2.7.1.2). Catalysed by glucokinase: I858_004800.
  alpha-D-Glucose 6-phosphate <=> beta-D-Glucose 6-phosphate (R02739, EC 5.3.1.9). Catalysed by glucose-6-phosphate isomerase: I858_003595.
  alpha-D-Glucose 6-phosphate <=> beta-D-Fructose 6-phosphate (R02740, EC 5.3.1.9). Catalysed by glucose-6-phosphate isomerase: I858_003595.
  Acetate => Acetyl-CoA. ATP + Acetate + CoA <=> AMP + Diphosphate + Acetyl-CoA (R00235, EC 6.2.1.1). Catalysed by acetyl-CoA synthetase: I858_001530, I858_001470.
  Acetaldehyde <=> Acetate. Acetaldehyde + NAD+ + H2O <=> Acetate + NADH + H+ (R00710, EC 1.2.1.3). Catalysed by aldehyde dehydrogenase (NAD+): I858_003530, I858_012450.
  Acetaldehyde <=> Acetate. Acetaldehyde + NADP+ + H2O <=> Acetate + NADPH + H+ (R00711, EC 1.2.1.-). Catalysed by aldehyde dehydrogenase: I858_009465.
  Ethanol <=> Acetaldehyde. Ethanol + NAD+ <=> Acetaldehyde + NADH + H+ (R00754, EC 1.1.1.1). Catalysed by S-(hydroxymethyl)glutathione dehydrogenase / alcohol dehydrogenase: I858_014340, I858_010275.
  D-Glucose 1-phosphate <=> alpha-D-Glucose 6-phosphate (R00959, EC 5.4.2.2). Catalysed by phosphoglucomutase: I858_002850.
  D-Glucose => alpha-D-Glucose 6-phosphate. Protein N(pi)-phospho-L-histidine + D-Glucose <=> Protein histidine + alpha-D-Glucose 6-phosphate (R02738, EC 2.7.1.199). Catalysed by glucose PTS system EIICBA or EIICB component: I858_008075.

Compounds on the reference map, across all species:
Pyruvate; Acetyl-CoA; D-Glucose; Acetate; Oxaloacetate; Thiamin diphosphate; Phosphoenolpyruvate; Acetaldehyde; D-Fructose 6-phosphate; D-Glucose 1-phosphate; Glycerone phosphate; D-Glyceraldehyde 3-phosphate; (S)-Lactate; 3-Phospho-D-glycerate; beta-D-Glucose; 3-Phospho-D-glyceroyl phosphate; alpha-D-Glucose; D-Fructose 1,6-bisphosphate; Ethanol; 2-Phospho-D-glycerate; alpha-D-Glucose 6-phosphate; 2,3-Bisphospho-D-glycerate; beta-D-Glucose 6-phosphate; Salicin; 2-(alpha-Hydroxyethyl)thiamine diphosphate; Arbutin; Arbutin 6-phosphate; Salicin 6-phosphate; Enzyme N6-(lipoyl)lysine; Enzyme N6-(dihydrolipoyl)lysine; [Dihydrolipoyllysine-residue acetyltransferase] S-acetyldihydrolipoyllysine

This pathway is Glycolysis / Gluconeogenesis - Planococcus versutus.
KEGG pathway pll00010
Class: Metabolism > Carbohydrate metabolism

Glycolysis is the process of converting glucose into pyruvate and generating small amounts of ATP (energy) and NADH (reducing power). It is a central pathway that produces important precursor metabolites: six-carbon compounds of glucose-6P and fructose-6P and three-carbon compounds of glycerone-P, glyceraldehyde-3P, glycerate-3P, phosphoenolpyruvate, and pyruvate. Acetyl-CoA, another important precursor metabolite, is produced by oxidative decarboxylation of pyruvate. When the enzyme genes of this pathway are examined in completely sequenced genomes, the reaction steps of three-carbon compounds from glycerone-P to pyruvate form a conserved core module, which is found in almost all organisms and which sometimes contains operon structures in bacterial genomes. Gluconeogenesis is a synthesis pathway of glucose from noncarbohydrate precursors. It is essentially a reversal of glycolysis with minor variations of alternative paths.

Modules complete in this genome:
  Glycolysis, core module involving three-carbon compounds (M00002)
  Gluconeogenesis, oxaloacetate => fructose-6P (M00003)
  Glycolysis (Embden-Meyerhof pathway), glucose => pyruvate (M00001)
  Pyruvate oxidation, pyruvate => acetyl-CoA (M00307)

Related pathways:
  Citrate cycle (TCA cycle); Pentose phosphate pathway; Starch and sucrose metabolism; Pyruvate metabolism; Propanoate metabolism; Carbon fixation by Calvin cycle
